DTDP-L-rhamnose biosynthesis in Planktothrix paucivesiculata PCC 9631

Class: Carbohydrate biosynthesis. Proteins placed by automatic annotation (unreviewed entries).

Member: dTDP-4-dehydrorhamnose 3,5-epimerase (EC 5.1.3.13). Genes: rmlC (PL9631_850050, A0A7Z9BYP2), rfbC (PL9631_100015, A0A7Z9DX27)
  dTDP-4-dehydro-6-deoxy-alpha-D-glucose = dTDP-4-dehydro-beta-L-rhamnose [RHEA:16969]
Other members. Genes: rfbD (PL9631_100016, A0A7Z9BIL7), PL9631_520137 (A0A7Z9BQZ6), PL9631_850048 (A0A7Z9C054)
